Organism: Fistulifera solaris. Proteins placed by automatic annotation (unreviewed entries).

Member: alpha-1,3-mannosyl-glycoprotein 2-beta-N-acetylglucosaminyltransferase (EC 2.4.1.101). Genes: FisN_3Lu146 (A0A1Z5JI15)
  N(4)-(alpha-D-Man-(1->3)-[alpha-D-Man-(1->3)-[alpha-D-Man-(1->6)]-alpha-D-Man-(1->6)]-beta-D-Man-(1->4)-beta-D-GlcNAc-(1->4)-beta-D-GlcNAc)-L-asparaginyl-[protein] (N-glucan mannose isomer 5A1,2) + UDP-N-acetyl-alpha-D-glucosamine = N(4)-{beta-D-GlcNAc-(1->2)-alpha-D-Man-(1->3)-[alpha-D-Man-(1->3)-[alpha-D-Man-(1->6)]-alpha-D-Man-(1->6)]-beta-D-Man-(1->4)-beta-D-GlcNAc-(1->4)-beta-D-GlcNAc}-L-asparaginyl-[protein] + UDP + H(+) [RHEA:11456]
Member: alpha-1,6-mannosyl-glycoprotein 2-beta-N-acetylglucosaminyltransferase (EC 2.4.1.143). Genes: FisN_15Hh358 (A0A1Z5JFT5), FisN_15Lh358 (A0A1Z5JYR7)
  an N(4)-{beta-D-GlcNAc-(1->2)-alpha-D-Man-(1->3)-[alpha-D-Man-(1->6)]-beta-D-Man-(1->4)-beta-D-GlcNAc-(1->4)-beta-D-GlcNAc}-L-asparaginyl-[protein] + UDP-N-acetyl-alpha-D-glucosamine = N(4)-{beta-D-GlcNAc-(1->2)-alpha-D-Man-(1->3)-[beta-D-GlcNAc-(1->2)-alpha-D-Man-(1->6)]-beta-D-Man-(1->4)-beta-D-GlcNAc-(1->4)-beta-D-GlcNAc}-L-asparaginyl-[protein] + UDP + H(+) [RHEA:12941]
Member: UDP-N-acetylglucosamine--dolichyl-phosphate N-acetylglucosaminephosphotransferase (EC 2.7.8.15). Genes: FisN_1Hh080 (A0A1Z5JDT7), FisN_1Lh080 (A0A1Z5K570)
  a di-trans,poly-cis-dolichyl phosphate + UDP-N-acetyl-alpha-D-glucosamine = an N-acetyl-alpha-D-glucosaminyl-diphospho-di-trans,poly-cis-dolichol + UMP [RHEA:13289]
Member: dolichyl-phosphate beta-D-mannosyltransferase (EC 2.4.1.83). Genes: FisN_14Lh304 (A0A1Z5JI56), FisN_14Hh304 (A0A1Z5KBR1)
  a di-trans,poly-cis-dolichyl phosphate + GDP-alpha-D-mannose = a di-trans,poly-cis-dolichyl beta-D-mannosyl phosphate + GDP [RHEA:21184]
Member: dolichyl-diphosphooligosaccharide--protein glycotransferase (EC 2.4.99.18). Genes: FisN_17Lh286 (A0A1Z5J5H0), FisN_17Hh286 (A0A1Z5JH61), FisN_17Hh247 (A0A1Z5JH97), FisN_17Lu271 (A0A1Z5KM17)
  a di-trans,poly-cis-dolichyl diphosphooligosaccharide + L-asparaginyl-[protein] = N(4)-(oligosaccharide-(1->4)-N-acetyl-beta-D-glucosaminyl-(1->4)-N-acetyl-beta-D-glucosaminyl)-L-asparaginyl-[protein] + a di-trans,poly-cis-dolichyl diphosphate + H(+) [RHEA:22980]
Member: GDP-Man:Man1GlcNAc2-PP-dolichol alpha-1,3-mannosyltransferase (EC 2.4.1.132); GDP-Man:Man2GlcNAc2-PP-dolichol alpha-1,6-mannosyltransferase (EC 2.4.1.257). Genes: FisN_19Lh140 (A0A1Z5J6Z0)
  a beta-D-Man-(1->4)-beta-D-GlcNAc-(1->4)-alpha-D-GlcNAc-diphospho-di-trans,poly-cis-dolichol + GDP-alpha-D-mannose = an alpha-D-Man-(1->3)-beta-D-Man-(1->4)-beta-D-GlcNAc-(1->4)-alpha-D-GlcNAc-diphospho-di-trans,poly-cis-dolichol + GDP + H(+) [RHEA:29515]
  an alpha-D-Man-(1->3)-beta-D-Man-(1->4)-beta-D-GlcNAc-(1->4)-alpha-D-GlcNAc-diphospho-di-trans,poly-cis-dolichol + GDP-alpha-D-mannose = an alpha-D-Man-(1->3)-[alpha-D-Man-(1->6)]-beta-D-Man-(1->4)-beta-D-GlcNAc-(1->4)-alpha-D-GlcNAc-diphospho-di-trans,poly-cis-dolichol + GDP + H(+) [RHEA:29519]
Member: GDP-Man:Man2GlcNAc2-PP-dolichol alpha-1,6-mannosyltransferase (EC 2.4.1.257); GDP-Man:Man1GlcNAc2-PP-dolichol alpha-1,3-mannosyltransferase (EC 2.4.1.132). Genes: FisN_19Hh140 (A0A1Z5K0B5)
  an alpha-D-Man-(1->3)-beta-D-Man-(1->4)-beta-D-GlcNAc-(1->4)-alpha-D-GlcNAc-diphospho-di-trans,poly-cis-dolichol + GDP-alpha-D-mannose = an alpha-D-Man-(1->3)-[alpha-D-Man-(1->6)]-beta-D-Man-(1->4)-beta-D-GlcNAc-(1->4)-alpha-D-GlcNAc-diphospho-di-trans,poly-cis-dolichol + GDP + H(+) [RHEA:29519]
  a beta-D-Man-(1->4)-beta-D-GlcNAc-(1->4)-alpha-D-GlcNAc-diphospho-di-trans,poly-cis-dolichol + GDP-alpha-D-mannose = an alpha-D-Man-(1->3)-beta-D-Man-(1->4)-beta-D-GlcNAc-(1->4)-alpha-D-GlcNAc-diphospho-di-trans,poly-cis-dolichol + GDP + H(+) [RHEA:29515]
Member: dolichyl-P-Man:Man7GlcNAc2-PP-dolichol alpha-1,6-mannosyltransferase (EC 2.4.1.260). Genes: FisN_29Lh048 (A0A1Z5JLE7), FisN_29Hh048 (A0A1Z5K5Q1)
  an alpha-D-Man-(1->2)-alpha-D-Man-(1->2)-alpha-D-Man-(1->3)-[alpha-D-Man-(1->2)-alpha-D-Man-(1->3)-alpha-D-Man-(1->6)]-beta-D-Man-(1->4)-beta-D-GlcNAc-(1->4)-alpha-D-GlcNAc-diphospho-di-trans,poly-cis-dolichol + a di-trans,poly-cis-dolichyl beta-D-mannosyl phosphate = an alpha-D-Man-(1->2)-alpha-D-Man-(1->2)-alpha-D-Man-(1->3)-[alpha-D-Man-(1->2)-alpha-D-Man-(1->3)-[alpha-D-Man-(1->6)]-alpha-D-Man-(1->6)]-beta-D-Man-(1->4)-beta-D-GlcNAc-(1->4)-alpha-D-GlcNAc-diphospho-di-trans,poly-cis-dolichol + a di-trans,poly-cis-dolichyl phosphate + H(+) [RHEA:29535]
Other members. Genes: FisN_9Hh215 (A0A1Z5JAV0), FisN_20Lh076 (A0A1Z5JCZ4), FisN_1Hh718 (A0A1Z5JNB3), FisN_10Lh016 (A0A1Z5JT16), FisN_10Lu059 (A0A1Z5JT41), FisN_5Hh453 (A0A1Z5JTF6), FisN_25Hh170 (A0A1Z5JWC0), FisN_10Hh016 (A0A1Z5K663), FisN_20Hh076 (A0A1Z5KC44), FisN_5Lh453 (A0A1Z5KHC9), FisN_1Lh718 (A0A1Z5KJM1), FisN_9Lh215 (A0A1Z5KL55), FisN_17Lh247 (A0A1Z5KMZ6), FisN_25Lh170 (A0A1Z5KRN7)

Pathway: protein glycosylation (protein modification) in Fistulifera solaris.
